L-leucine biosynthesis in Rheinheimera nanhaiensis E407-8

Class: Amino-acid biosynthesis. Proteins placed by automatic annotation (unreviewed entries).

Sub-pathway: L-leucine from 3-methyl-2-oxobutanoate
Step 1 of 4: 2-isopropylmalate synthase (EC 2.3.3.13). Genes: leuA (RNAN_1708, I1DXE2)
  3-methyl-2-oxobutanoate + acetyl-CoA + H2O = (2S)-2-isopropylmalate + CoA + H(+) [RHEA:21524]
Step 2 of 4: 3-isopropylmalate dehydratase (EC 4.2.1.33). Genes: leuC (RNAN_1710, I1DXE4), leuD (RNAN_1711, I1DXE5)
  (2R,3S)-3-isopropylmalate = (2S)-2-isopropylmalate [RHEA:32287]
Step 3 of 4: 3-isopropylmalate dehydrogenase (EC 1.1.1.85). Genes: leuB (RNAN_1709, I1DXE3)
  (2R,3S)-3-isopropylmalate + NAD(+) = 4-methyl-2-oxopentanoate + CO2 + NADH [RHEA:32271]
Step 4 of 4: branched-chain-amino-acid transaminase (EC 2.6.1.42). Genes: ilvE (RNAN_1277, I1DW77)
  L-leucine + 2-oxoglutarate = 4-methyl-2-oxopentanoate + L-glutamate [RHEA:18321]
  L-valine + 2-oxoglutarate = 3-methyl-2-oxobutanoate + L-glutamate [RHEA:24813]
  L-isoleucine + 2-oxoglutarate = (S)-3-methyl-2-oxopentanoate + L-glutamate [RHEA:24801]
